A KEGG organism pathway
Organism: Opacimonas immobilis (Prokaryotes > Bacteria > other Gammaproteobacteria > Opacimonas)
The steps and any description are KEGG's general ones. This genome's genes are matched to them by orthology.
Only part of this genome's gene assignments is listed here.

## Reactions
* L-Tyrosine <=> 3-(4-Hydroxyphenyl)pyruvate. L-Tyrosine + 2-Oxoglutarate <=> 3-(4-Hydroxyphenyl)pyruvate + L-Glutamate (R00734, EC 2.6.1.9). Catalysed by histidinol-phosphate aminotransferase: hisC (ACM613_11235).
* 4-Maleylacetoacetate <=> 4-Fumarylacetoacetate (R03181, EC 5.2.1.2). Catalysed by maleylacetoacetate isomerase: maiA (ACM613_06750).

The pathway described above: Tyrosine metabolism - Opacimonas immobilis
KEGG pathway oim00350
Class: Metabolism > Amino acid metabolism
